Pyridoxine 5'-phosphate biosynthesis in Capnocytophaga canimorsus Cc5

Class: Cofactor biosynthesis. Proteins placed by automatic annotation (unreviewed entries).

Sub-pathway: pyridoxine 5'-phosphate from D-erythrose 4-phosphate
Step 3 of 5: phosphoserine transaminase (EC 2.6.1.52). Genes: serC (Ccan_01980, F9YQF2)
  4-(phosphooxy)-L-threonine + 2-oxoglutarate = (R)-3-hydroxy-2-oxo-4-phosphooxybutanoate + L-glutamate [RHEA:16573]
  O-phospho-L-serine + 2-oxoglutarate = 3-phosphooxypyruvate + L-glutamate [RHEA:14329]
Step 5 of 5: pyridoxine 5'-phosphate synthase (EC 2.6.99.2). Genes: pdxJ (Ccan_19280, F9YTC5)
  3-amino-2-oxopropyl phosphate + 1-deoxy-D-xylulose 5-phosphate = pyridoxine 5'-phosphate + phosphate + 2 H2O + H(+) [RHEA:15265]
